N(7)-methylguanine-tRNA biosynthesis in Oryza barthii

Class: tRNA modification. Proteins placed by automatic annotation (unreviewed entries).

Member: tRNA (guanine(46)-N(7))-methyltransferase (EC 2.1.1.33). Genes: OBART06G08700 (A0A0D3GEN3)
  guanosine(46) in tRNA + S-adenosyl-L-methionine = N(7)-methylguanosine(46) in tRNA + S-adenosyl-L-homocysteine [RHEA:42708]
